Variovorax sp. 278MFTsu5.1

Carbohydrate-active enzymes of this genome, by CAZy family (locus or protein name [GenBank protein]).
Taxonomy ID: 3158366
Lineage: cellular organisms; Bacteria; Pseudomonadati; Pseudomonadota; Betaproteobacteria; Burkholderiales; Comamonadaceae; Variovorax; unclassified Variovorax
Glycoside Hydrolases (GH) in 46 proteins; GlycosylTransferases (GT) in 44 proteins; Carbohydrate Esterases (CE) in 4 proteins; Carbohydrate-Binding Modules (CBM) in 14 proteins

GH3
  ABL844_33625 [XPG84122.1]
  ABL844_00240 [XPG80815.1]
  ABL844_08000 (NagZ) [XPG82291.1]
  ABL844_18870 [XPG78268.1]
  ABL844_10155 [XPG82699.1]
GH8
  ABL844_17250 (BcsZ) [XPG77965.1]
GH10
  ABL844_32520 [XPG84334.1]
GH13
  ABL844_02830 [XPG81308.1]
  ABL844_16175 (TreS) [XPG77762.1]
  ABL844_10180 [XPG82704.1]
GH15
  ABL844_24680 [XPG79375.1]
  ABL844_10165 [XPG82701.1]
  ABL844_05395 [XPG81791.1]
GH16
  ABL844_15755 [XPG83778.1]
GH23
  ABL844_05430 [XPG81798.1]
  ABL844_20830 [XPG78646.1]
  ABL844_25775 [XPG79579.1]
  ABL844_18625 [XPG78220.1]
  ABL844_12595 [XPG83176.1]
GH23+CBM50+CBM50
  ABL844_14375 [XPG83514.1]
GH24
  ABL844_31755 [XPG80718.1]
  ABL844_04820 [XPG81682.1]
  ABL844_12785 [XPG83213.1]
  ABL844_12505 [XPG83158.1]
GH73
  ABL844_24960 (FlgJ) [XPG79428.1]
GH77+GH13
  ABL844_16195 [XPG77766.1]
GH92
  ABL844_15320 [XPG83695.1]
GH92+CBM32
  ABL844_15325 [XPG83696.1]
  ABL844_03545 [XPG81445.1]
GH102
  ABL844_31030 [XPG80577.1]
  ABL844_03375 [XPG81411.1]
GH103
  ABL844_20535 (MltB) [XPG78590.1]
GH144
  ABL844_10160 [XPG82700.1]
GH186
  ABL844_19825 [XPG78451.1]
GHnc
  ABL844_16160 [XPG83922.1]
  ABL844_15945 [XPG83816.1]
  ABL844_01615 [XPG81072.1]
GHnc+GH13
  ABL844_16170 (fragment) [XPG77761.1]
GT1
  ABL844_30525 [XPG80480.1]
GT2
  ABL844_23795 [XPG79208.1]
  ABL844_19435 [XPG78374.1]
  ABL844_09810 [XPG82632.1]
  ABL844_15195 [XPG83671.1]
  ABL844_01305 [XPG81014.1]
  ABL844_03990 (PgaC) [XPG81524.1]
  ABL844_04160 [XPG81558.1]
  ABL844_17240 (BcsA) [XPG77963.1]
  ABL844_33920 [XPG84177.1]
  ABL844_04120 [XPG81550.1]
  ABL844_23830 [XPG79214.1]
  ABL844_06870 [XPG82073.1]
  ABL844_11260 [XPG82917.1]
  ABL844_05250 (MdoH) [XPG81763.1]
  ABL844_04165 [XPG81559.1]
GT2+GT2
  ABL844_04155 [XPG81557.1]
GT4
  ABL844_15930 [XPG83813.1]
  ABL844_04135 [XPG81553.1]
  ABL844_04140 [XPG81554.1]
  ABL844_01620 [XPG81073.1]
  ABL844_15950 [XPG83817.1]
GT5
  ABL844_02810 (GlgA) [XPG81304.1]
GT17
  ABL844_07060 [XPG82111.1]
GT19
  ABL844_17705 (LpxB) [XPG78050.1]
GT20
  ABL844_05390 (OtsA) [XPG81790.1]
GT28
  ABL844_30060 [XPG80391.1]
  ABL844_05020 (MurG) [XPG81718.1]
GT30
  ABL844_10255 [XPG82718.1]
GT35
  ABL844_02805 [XPG81303.1]
GT41
  ABL844_06545 [XPG82014.1]
GT51
  ABL844_05095 (MtgA) [XPG81732.1]
  ABL844_00245 [XPG80816.1]
  ABL844_00215 [XPG80810.1]
  ABL844_31790 (PbpC) [XPG80725.1]
  ABL844_06295 [XPG81966.1]
GT102+GT2
  ABL844_08010 [XPG82293.1]
GT104
  ABL844_21430 (EarP) [XPG78758.1]
GT119
  ABL844_05015 (FtsW) [XPG83855.1]
  ABL844_05130 (RodA) [XPG81739.1]
GTnc
  ABL844_02655 (fragment) [XPG81276.1]
  ABL844_29935 [XPG80366.1]
GTnc+GTnc
  ABL844_06045 [XPG81917.1]
CE4
  ABL844_17365 [XPG77987.1]
  ABL844_23495 (PuuE) [XPG79149.1]
CE4+GH153
  ABL844_03995 (PgaB) [XPG81525.1]
CE11
  ABL844_05050 (LpxC) [XPG81724.1]
CBM48+GH13
  ABL844_02820 (GlgX) [XPG81306.1]
  ABL844_16165 (GlgB) [XPG77760.1]
  ABL844_02825 (GlgB) [XPG81307.1]
  ABL844_16185 (GlgX) [XPG77764.1]
  ABL844_16190 (TreZ) [XPG77765.1]
CBM50
  ABL844_16010 [XPG77730.1]
  ABL844_30830 [XPG80537.1]
  ABL844_21330 [XPG78741.1]
  ABL844_29005 [XPG80187.1]
  ABL844_29710 (LysM) [XPG80322.1]
CBMnc
  ABL844_02445 [XPG81235.1]